Organism: Candidatus Photodesmus katoptron Akat1. Proteins placed by automatic annotation (unreviewed entries).

Sub-pathway: S-adenosyl-L-methionine from L-methionine
Step 1 of 1: methionine adenosyltransferase (EC 2.5.1.6). Genes: metK (O1U_0563, S3EGH4)
  L-methionine + ATP + H2O = S-adenosyl-L-methionine + phosphate + diphosphate [RHEA:21080]

Pathway: S-adenosyl-L-methionine biosynthesis (amino-acid biosynthesis) in Candidatus Photodesmus katoptron Akat1.
